Nucleotide salvage pathway in Klebsiella pneumoniae ERR2221372
Subsystem of AGORA2 Klebsiella pneumoniae ERR2221372, a genome-scale metabolic model of Klebsiella pneumoniae ERR2221372, version 2.01. It holds 4 reactions and 4 genes.
Reactions are grouped by the subsystem they have in other AGORA2 strains.

1. Adenine Phosphoribosyltransferase, EC 2.4.2.7, 2.4.2.8
   Adenine + 5-Phospho-alpha-D-ribose 1-diphosphate -> AMP + Diphosphate  (cytoplasm)
   Genes: ERR2221372.contigs.RAST.CDS.1322

2. Guanine Phosphoribosyltransferase, EC 2.4.2.22, 2.4.2.7, 2.4.2.8
   Guanine + 5-Phospho-alpha-D-ribose 1-diphosphate -> GMP + Diphosphate  (cytoplasm)
   Genes: ERR2221372.contigs.RAST.CDS.2711 or ERR2221372.contigs.RAST.CDS.1537

3. Hypoxanthine Phosphoribosyltransferase (Hypoxanthine), EC 2.4.2.8
   Hypoxanthine + 5-Phospho-alpha-D-ribose 1-diphosphate -> IMP + Diphosphate  (cytoplasm)
   Genes: ERR2221372.contigs.RAST.CDS.2711

4. uracil phosphoribosyltransferase, EC 2.4.2.9
   5-Phospho-alpha-D-ribose 1-diphosphate + uracil -> Diphosphate + UMP  (cytoplasm)
   Genes: unknown gene and ERR2221372.contigs.RAST.CDS.3073